Escherichia coli Ecol_276

Carbohydrate-active enzymes of this genome, by CAZy family (locus or protein name [GenBank protein]).
Taxonomy ID: 562
Lineage: cellular organisms; Bacteria; Pseudomonadati; Pseudomonadota; Gammaproteobacteria; Enterobacterales; Enterobacteriaceae; Escherichia
Glycoside Hydrolases (GH) in 51 proteins; GlycosylTransferases (GT) in 45 proteins; Carbohydrate Esterases (CE) in 6 proteins; Carbohydrate-Binding Modules (CBM) in 9 proteins

GH1
  BE964_10605 [AQV24870.1]
  BE964_15235 [AQV25705.1]
GH2
  BE964_03075 [AQV23496.1]
  BE964_11655 [AQV25060.1]
  BE964_21685 (LacZ) [AQV26855.1]
GH3
  BE964_06460 [AQV24105.1]
  BE964_25950 [AQV27647.1]
GH4
  BE964_03705 [AQV23610.1]
  BE964_17665 [AQV26133.1]
GH8
  BE964_14080 [AQV25504.1]
GH13
  BE964_14335 [AQV25552.1]
  BE964_01995 [AQV23300.1]
  BE964_05050 [AQV23859.1]
  BE964_18380 [AQV26267.1]
GH23
  BE964_11010 [AQV24941.1]
  BE964_08895 [AQV24562.1]
  BE964_19650 [AQV26482.1]
  BE964_26640 (EmtA) [AQV27770.1]
  BE964_24880 [AQV27444.1]
GH23+CBM50+CBM50
  BE964_20900 [AQV26714.1]
GH24
  BE964_27370 [AQV27899.1]
GH25
  BE964_06280 [AQV24071.1]
GH31
  BE964_14880 [AQV25644.1]
  BE964_19820 [AQV26513.1]
GH32
  BE964_09855 [AQV24735.1]
GH33
  BE964_23315 [AQV27156.1]
GH37
  BE964_14005 (TreF) [AQV25490.1]
  BE964_26685 (TreA) [AQV27779.1]
GH38
  BE964_23615 [AQV27212.1]
GH63
  BE964_11675 [AQV25064.1]
GH65
  BE964_02030 [AQV23307.1]
GH73
  BE964_25820 [AQV27621.1]
  BE964_14330 [AQV25551.1]
GH77
  BE964_13415 [AQV25381.1]
GH102
  BE964_10045 [AQV24771.1]
GH103
  BE964_09475 [AQV24663.1]
GH104
  BE964_26250 [AQV27702.1]
  BE964_07740 [AQV24344.1]
GH127
  BE964_14415 [AQV25567.1]
GH186
  BE964_25645 (MdoG) [AQV28068.1]
  BE964_02330 (MdoD) [AQV23364.1]
GHnc
  BE964_00570 [AQV23045.1]
  BE964_01265 [AQV23160.1]
  BE964_00165 [AQV22971.1]
  BE964_10110 [AQV24780.1]
  BE964_25900 [AQV27637.1]
GT2
  BE964_05960 [AQV24013.1]
  BE964_25650 [AQV27589.1]
  BE964_14640 [AQV25596.1]
  BE964_25530 [AQV27568.1]
  BE964_06065 [AQV24031.1]
  BE964_19015 (fragment) [AQV26374.1]
  BE964_14090 (BcsA) [AQV25506.1]
  BE964_05935 [AQV24008.1]
  BE964_06085 [AQV24035.1]
  BE964_07125 [AQV24228.1]
  BE964_05520 [AQV23940.1]
GT2+GT25
  BE964_21065 [AQV26746.1]
GT4
  BE964_06075 [AQV24033.1]
  BE964_14715 [AQV25611.1]
  BE964_06005 [AQV24020.1]
  BE964_05955 [AQV24012.1]
  BE964_14700 [AQV25608.1]
  BE964_06040 [AQV24026.1]
  BE964_05940 [AQV24009.1]
GT5
  BE964_13480 [AQV25393.1]
GT8
  BE964_14690 [AQV25606.1]
  BE964_14695 [AQV25607.1]
GT9
  BE964_14660 [AQV25600.1]
  BE964_14665 [AQV25601.1]
  BE964_14675 [AQV25603.1]
  BE964_14720 [AQV25612.1]
GT19
  BE964_20745 [AQV26689.1]
GT20
  BE964_04590 [AQV23775.1]
GT26
  BE964_15595 [AQV25766.1]
GT28
  BE964_20210 [AQV26588.1]
GT30
  BE964_14725 [AQV25613.1]
GT35
  BE964_13420 [AQV25382.1]
  BE964_13475 [AQV25392.1]
GT51
  BE964_13285 [AQV25360.1]
  BE964_20560 [AQV26654.1]
  BE964_08720 [AQV24528.1]
  BE964_12325 [AQV25183.1]
GT56
  BE964_15585 [AQV25764.1]
GT73
  BE964_14680 [AQV25604.1]
GT83
  BE964_07140 [AQV24231.1]
GT119
  BE964_20205 [AQV26587.1]
  BE964_23090 [AQV27118.1]
GT120
  BE964_15590 [AQV25765.1]
GT121
  BE964_14670 [AQV25602.1]
CE4+GH153
  BE964_25535 (PgaB) [AQV27569.1]
CE8
  BE964_23840 [AQV27248.1]
CE9
  BE964_11965 [AQV25116.1]
  BE964_23290 [AQV27151.1]
CE11
  BE964_20240 [AQV26594.1]
CEnc
  BE964_19170 [AQV26400.1]
CBM5+CBM5+CBM5+CBM5+CBM5+GH18
  BE964_13005 [AQV25306.1]
CBM34+GH13
  BE964_21940 [AQV26902.1]
CBM48+GH13
  BE964_13495 [AQV25396.1]
  BE964_13490 [AQV25395.1]
CBM50
  BE964_04385 [AQV23740.1]
  BE964_10415 [AQV24834.1]
  BE964_09700 (NlpD) [AQV24705.1]
  BE964_09275 [AQV24630.1]